Tetrahydrofolate biosynthesis in Pedobacter roseus

Class: Cofactor biosynthesis. Proteins placed by automatic annotation (unreviewed entries).

Sub-pathway: 5,6,7,8-tetrahydrofolate from 7,8-dihydrofolate
Step 1 of 1: dihydrofolate reductase (EC 1.5.1.3). Genes: H9L23_14300 (A0A7G9QAE8)
  (6S)-5,6,7,8-tetrahydrofolate + NADP(+) = 7,8-dihydrofolate + NADPH + H(+) [RHEA:15009]

Not placed at a step:
Other members. Genes: folK (H9L23_05335, A0A7G9QJK2)
